Streptomyces filamentosus L30

Carbohydrate-active enzymes of this genome, by CAZy family (locus or protein name [GenBank protein]).
Taxonomy ID: 67294
Lineage: cellular organisms; Bacteria; Bacillati; Actinomycetota; Actinomycetes; Kitasatosporales; Streptomycetaceae; Streptomyces
Glycoside Hydrolases (GH) in 84 proteins; GlycosylTransferases (GT) in 61 proteins; Polysaccharide Lyases (PL) in 5 proteins; Carbohydrate Esterases (CE) in 13 proteins; Auxiliary Activitys (AA) in 2 proteins; Carbohydrate-Binding Modules (CBM) in 41 proteins

GH1 (6): K7395_15135 [USC47987.1]; K7395_11020 [USC47242.1]; K7395_02115 [USC51451.1]; K7395_05415 [USC46211.1]; K7395_23740 [USC49515.1]; K7395_08590 [USC46789.1]
GH3 (4): K7395_00825 [USC45364.1]; K7395_10275 [USC47099.1]; K7395_14640 [USC47897.1]; K7395_24255 [USC49609.1]
GH4 (2): K7395_03475 [USC45850.1]; K7395_25075 [USC49763.1]
GH5 (3): K7395_04960 [USC46128.1]; K7395_09470 [USC46952.1]; K7395_10055 [USC47061.1]
GH6 (3): K7395_23540 [USC51720.1]; K7395_31415 [USC50924.1]; K7395_09500 [USC46958.1]
GH13 (4): K7395_05375 (TreY) [USC46203.1]; K7395_09355 (TreS) [USC46930.1]; K7395_09350 [USC46929.1]; K7395_27395 [USC50178.1]
GH13+CBM20 (1): K7395_27405 [USC50180.1]
GH13+CBM41+CBM41+CBM48+GH13 (1): K7395_27410 (PulA) [USC50181.1]
GH15 (2): K7395_29385 [USC50552.1]; K7395_29680 [USC50606.1]
GH16 (2): K7395_27020 [USC50107.1]; K7395_33710 [USC51341.1]
GH18 (2): K7395_31545 [USC50949.1]; K7395_11160 [USC47267.1]
GH18+CBM5 (1): K7395_31440 [USC50929.1]
GH20 (3): K7395_23030 [USC49388.1]; K7395_12430 [USC47495.1]; K7395_04845 [USC46107.1]
GH23 (1): K7395_19000 [USC51657.1]
GH25 (1): K7395_24390 [USC49634.1]
GH29 (1): K7395_05410 [USC46210.1]
GH31 (1): K7395_31700 [USC50978.1]
GH35 (1): K7395_28565 [USC50398.1]
GH38 (1): K7395_05090 [USC46151.1]
GH43+CBM91 (1): K7395_20810 [USC48991.1]
GH55 (1): K7395_10900 [USC47219.1]
GH64 (2): K7395_08420 [USC51516.1]; K7395_03145 [USC45789.1]
GH65+CBM32 (1): K7395_11175 [USC47269.1]
GH75 (1): K7395_04545 [USC46050.1]
GH77 (1): K7395_25120 (MalQ) [USC49772.1]
GH81 (1): K7395_15115 [USC47983.1]
GH84+CBM32 (1): K7395_25110 [USC49770.1]
GH92 (1): K7395_23960 [USC49554.1]
GH99+CBM6 (1): K7395_26290 [USC49979.1]
GH101+CBM51 (1): K7395_08415 [USC46758.1]
GH109 (1): K7395_32745 [USC51167.1]
GH154 (1): K7395_02680 [USC45704.1]
GH158+CBM32 (1): K7395_02135 [USC45608.1]
GH171 (1): K7395_30130 [USC50689.1]
GH178 (1): K7395_26880 [USC50083.1]
GH184 (2): K7395_10825 [USC47204.1]; K7395_08425 [USC46759.1]
GHnc (7): K7395_21680 [USC49147.1]; K7395_29515 [USC50577.1]; K7395_11510 [USC47330.1]; K7395_01335 [USC45463.1]; K7395_05005 [USC46136.1]; K7395_03320 [USC45820.1]; K7395_28700 [USC50422.1]
GHnc+CBM50 (3): K7395_22075 [USC49216.1]; K7395_22080 [USC49217.1]; K7395_02070 [USC45596.1]
GT1 (6): K7395_07045 [USC46510.1]; K7395_06895 [USC46487.1]; K7395_06910 [USC46490.1]; K7395_03545 (fragment) [USC45863.1]; K7395_05330 (MgT) [USC46194.1]; K7395_06935 [USC46495.1]
GT2 (17): K7395_22800 [USC49345.1]; K7395_22820 [USC49349.1]; K7395_12340 [USC47478.1]; K7395_24035 [USC49568.1]; K7395_12310 [USC47472.1]; K7395_25480 [USC49834.1]; K7395_19960 [USC48840.1]; K7395_06255 [USC46366.1]; K7395_17145 [USC48338.1]; K7395_22835 [USC49352.1]; K7395_11120 [USC47261.1]; K7395_31570 [USC50954.1]; K7395_09520 [USC46961.1]; K7395_34090 [USC51410.1]; K7395_25520 [USC49842.1]; K7395_22465 [USC49286.1]; K7395_23550 [USC49482.1]
GT4 (15): K7395_29795 [USC50627.1]; K7395_07955 [USC46679.1]; K7395_05695 [USC46263.1]; K7395_29660 [USC50602.1]; K7395_01275 [USC51443.1]; K7395_01300 [USC45456.1]; K7395_31075 [USC50861.1]; K7395_06280 [USC46370.1]; K7395_25475 [USC51740.1]; K7395_27880 [USC50268.1]; K7395_10645 [USC47170.1]; K7395_19395 (MshA) [USC48733.1]; K7395_22830 [USC49351.1]; K7395_26870 [USC50081.1]; K7395_33590 [USC51319.1]
GT20 (1): K7395_15305 [USC48016.1]
GT28 (2): K7395_04475 (MurG) [USC46037.1]; K7395_28130 (MurG) [USC50316.1]
GT35 (1): K7395_09345 (GlgP) [USC46928.1]
GT39 (1): K7395_21635 [USC49138.1]
GT51 (4): K7395_11460 [USC47320.1]; K7395_23330 [USC49443.1]; K7395_17640 [USC48422.1]; K7395_15755 [USC48098.1]
GT81 (1): K7395_15300 [USC51607.1]
GT87 (1): K7395_26690 [USC51751.1]
GT119 (4): K7395_25435 (RodA) [USC49826.1]; K7395_28125 (FtsW) [USC50315.1]; K7395_17910 [USC48471.1]; K7395_09905 [USC47033.1]
GT121 (1): K7395_01285 [USC45453.1]
GTnc (6): K7395_11555 [USC47337.1]; K7395_22825 [USC49350.1]; K7395_03060 [USC51461.1]; K7395_22525 [USC49296.1]; K7395_01635 [USC45519.1]; K7395_27040 [USC50111.1]
PL1 (2): K7395_20835 [USC48996.1]; K7395_20825 [USC48994.1]
PL8 (1): K7395_00515 [USC45307.1]
PL9 (1): K7395_09440 [USC46946.1]
PL31 (1): K7395_28730 [USC50428.1]
CE1 (1): K7395_04240 [USC45994.1]
CE4 (4): K7395_09990 [USC51534.1]; K7395_01900 [USC45565.1]; K7395_34155 [USC51420.1]; K7395_16610 [USC48246.1]
CE4+GT2 (1): K7395_22935 [USC49370.1]
CE8 (1): K7395_20830 [USC48995.1]
CE9 (1): K7395_19845 (NagA) [USC48819.1]
CE12 (2): K7395_05690 [USC46262.1]; K7395_20820 [USC48993.1]
CE14 (3): K7395_11910 (McA) [USC47402.1]; K7395_10915 (MshB) [USC47222.1]; K7395_33110 [USC51814.1]
AA10 (2): K7395_29940 [USC50654.1]; K7395_23570 [USC49485.1]
CBM2+GH18 (1): K7395_09685 [USC46992.1]
CBM3+GHnc (1): K7395_04850 [USC51482.1]
CBM5+GH19 (2): K7395_16060 [USC48152.1]; K7395_16055 [USC48151.1]
CBM6 (3): K7395_26285 [USC49978.1]; K7395_03845 [USC45919.1]; K7395_02830 [USC45729.1]
CBM11+GH3 (1): K7395_08585 [USC46788.1]
CBM12 (2): K7395_19875 [USC48824.1]; K7395_19870 [USC48823.1]
CBM13 (3): K7395_11440 [USC47316.1]; K7395_03915 [USC45932.1]; K7395_33000 [USC51214.1]
CBM16+GH18 (2): K7395_07850 [USC46658.1]; K7395_11705 [USC51556.1]
CBM32+GH87 (1): K7395_01045 [USC45407.1]
CBM35 (2): K7395_19830 [USC48816.1]; K7395_17255 [USC48357.1]
CBM48+GH13 (4): K7395_09365 (GlgB) [USC46932.1]; K7395_05420 (TreZ) [USC46212.1]; K7395_09260 (GlgX) [USC46911.1]; K7395_05370 (GlgX) [USC46202.1]
CBM50 (3): K7395_02990 [USC45759.1]; K7395_24665 [USC49682.1]; K7395_09170 [USC46895.1]
CBM50+GHnc (1): K7395_01070 [USC45412.1]
CBM67+GH78 (1): K7395_01465 [USC45486.1]
CBMnc+GH92 (1): K7395_05775 [USC46279.1]